geraniol and geranial biosynthesis

Organism: Zea mays Ki3
Source: MaizeGDB_E2P2_Ki3 E2P2 pathway table (computationally predicted pathway/genome database)

Reactions in order:
1. geranyl diphosphate + H2O => geraniol + diphosphate (EC 4.2.3.-; RXN-8618)
   enzyme: enzyme, encoded by Zm00029ab072590, Zm00029ab072600
2. NADP+ + geraniol => H+ + NADPH + geranial (EC 1.1.1.183; GERANIOL-DEHYDROGENASE-RXN)
   enzyme: geraniol dehydrogenase (NADP(+)), encoded by Zm00029ab071620, Zm00029ab389980
3. geranial <=> neral (RXN-9193; spontaneous)

Genes (4): Zm00029ab072590, Zm00029ab072600, Zm00029ab071620, Zm00029ab389980

Identifier: PWY-5829
Synonyms: citral biosynthesis
Pathway class: Monoterpenoid Biosynthesis
Linked pathways: geraniol -> geranyl acetate biosynthesis; geranyl diphosphate -> geranyl diphosphate biosynthesis
Expected taxonomic range: Viridiplantae
Expected taxonomic range: Viridiplantae
References: PMID 17683737, 15184006, 15680986, 20438135, 12481088, 17187833, 17230350, 14657409, 15680985, 16150417, 17592476

Summary (from the reference record of this pathway):
Natural essential oils contain monoterpenes as one of their major constituents. The oil accumulates in glands found in leaves, petals and trichomes, and geraniol is an acyclic monoterpene alcohol that is found in the essential oils of Cymbopogon citratus lemon grass [PMID 17230350], Zingiber officinale ginger [PMID 11743782] and Ocimum basilicum basil [PMID 14657409]. It is also emitted from flowers of many plant species with an intense rose scent. In the camphor tree Cinnamomum tenuipile the leaves accumulate almost 86-98% geraniol in their essential oil [PMID 15680985]. geraniol decreases the acitivity of a key polyamine biosynthesis enzyme, ornithine decarboxylase which is enhanced during cancer growth. The antiproliferative properties of geraniol are based on its inhibitory effect on polyamine metabolism. The oxidation products of geraniol, geranial and neral are often found together,this mixture is also called citral which imparts the characteristic 'lemon' flavor to the oils. Citral is a valuable flavor and scent regent used extensively in food and perfume industry [PMID 16150417], geraniol is also the key precursor of nerol, citronellol and their esters. Many plant enzymes that participate in the biosynthetic pathways of oil compounds have been characterized. geraniol is synthesized from geranyl diphosphate and geraniol synthase (GES) enzyme catalyzing this conversion has been isolated from many species. The flavor and aroma of Solanum lycopersicum has been modified by metabolic engineering of the basil GES gene under the control of the tomato ripening specific polygalactouronase promoter and successfully increased the monoterpene content [PMID 17592476].
